Organism: Helicobacter aurati. Proteins placed by automatic annotation (unreviewed entries).

Member: demethylmenaquinone methyltransferase (EC 2.1.1.163). Genes: menG (CQA66_02440, A0A3D8J7L6)
  a 2-demethylmenaquinol + S-adenosyl-L-methionine = a menaquinol + S-adenosyl-L-homocysteine + H(+) [RHEA:42640]

Pathway: ubiquinone biosynthesis (cofactor biosynthesis) in Helicobacter aurati.
